One subsystem of EMBL GEMs Roseovarius nubinhibens ISM, a genome-scale metabolic model of Roseovarius nubinhibens ISM: 4 reactions and 3 genes.
The model file names no subsystems; reactions are grouped by the subsystem or pathway that their identifiers have in BiGG, VMH, KEGG or MetaCyc, so a group may be only a fragment of its pathway.

1. Lacaldehyde reductase (R-propane-1,2-diol forming), EC 1.1.1.77
   H+ + D-Lactaldehyde + NADH ⇌ (R)-Propane-1,2-diol + NAD+  (cytosol)

2. Methylglyoxal synthase, EC 4.2.3.3
   Dihydroxyacetone phosphate → Methylglyoxal + Phosphate  (cytosol)
   Genes: none (spontaneous)

3. Lactoylglutathione lyase, EC 4.4.1.5
   Reduced glutathione + Methylglyoxal → (R)-S-Lactoylglutathione  (cytosol)
   Genes: WP_009813297.1 or WP_040618075.1

4. Hydroxyacylglutathione hydrolase, EC 3.1.2.6
   H2O + (R)-S-Lactoylglutathione → Reduced glutathione + H+ + D-Lactate  (cytosol)
   Genes: WP_040618032.1

Genes: WP_040618032.1, WP_009813297.1, WP_040618075.1

Subsystem: Methylglyoxal Metabolism